A KEGG organism pathway
Organism: Aspergillus niger (black aspergilli) (Eukaryotes > Fungi > Ascomycetes > Eurotiomycetes)
Derived from the reference map by orthology, which does not show that the pathway is active here.

[Reaction sequence 1]
1. Starch => D-Glucose 1-phosphate. Starch + Orthophosphate <=> Amylose + D-Glucose 1-phosphate (R02111, EC 2.4.1.1). Catalysed by glycogen phosphorylase: An08g05790; glycogen debranching enzyme: An01g06120.
2. D-Glucose 1-phosphate <=> D-Glucose 6-phosphate (R08639, EC 5.4.2.2). Catalysed by phosphoglucomutase: An02g07650, An07g06780.

[Reaction sequence 2 (genes listed for only part of it)]
1. D-Glucose 1-phosphate => UDP-glucose. UTP + D-Glucose 1-phosphate <=> Diphosphate + UDP-glucose (R00289, EC 2.7.7.9). Catalysed by UTP--glucose-1-phosphate uridylyltransferase: An12g00820.
2. UDP-glucose => Amylose. UDP-glucose + Amylose <=> UDP + Amylose (R00292, EC 2.4.1.11). Catalysed by glycogen synthase: An02g10310.
3. From the substrate of step 1: D-Glucose 1-phosphate => ADP-glucose. Reaction R00948. No gene is listed for this step.
4. ADP-glucose => Amylose. Reaction R02421. No gene is listed for this step.
5. Amylose <=> Starch (R02110, EC 2.4.1.18). Catalysed by 1,4-alpha-glucan branching enzyme: An14g04190.

[Further reactions]
* D-Glucose => D-Glucose 6-phosphate. ATP + D-Glucose <=> ADP + D-Glucose 6-phosphate (R00299, EC 2.7.1.1). Catalysed by hexokinase: hxk (An02g14380), An06g00380, GlkA (An12g08610), An13g00510.
* alpha,alpha-Trehalose => D-Glucose. alpha,alpha-Trehalose + H2O <=> 2 D-Glucose (R00010, EC 3.2.1.28). Catalysed by alpha,alpha-trehalase: An01g09290.
* D-Glucose 6-phosphate <=> D-Fructose 6-phosphate (R00771, EC 5.3.1.9). Catalysed by glucose-6-phosphate isomerase: An16g05420.
* UDP-glucose + D-Glucose 6-phosphate => alpha,alpha'-Trehalose 6-phosphate. UDP-glucose + alpha-D-Glucose 6-phosphate <=> UDP + alpha,alpha'-Trehalose 6-phosphate (R02737, EC 2.4.1.15). Catalysed by trehalose 6-phosphate synthase: tpsB (An07g08710), tpsA (An08g10510), An14g02180; trehalose 6-phosphate synthase/phosphatase: An11g10990.
* alpha,alpha'-Trehalose 6-phosphate => alpha,alpha-Trehalose. alpha,alpha'-Trehalose 6-phosphate + H2O <=> alpha,alpha-Trehalose + Orthophosphate (R02778, EC 3.1.3.12). Catalysed by trehalose 6-phosphate synthase/phosphatase: An11g10990.
* Cellulose => Cellobiose. Cellulose + H2O <=> Cellulose + Cellobiose (R02886, EC 3.2.1.91). Catalysed by cellulose 1,4-beta-cellobiosidase: cbhB (An01g11660), cbhA (An07g09330); cellulose 1,4-beta-cellobiosidase: An08g01760, An12g02220.
* Cellobiose => D-Glucose. Cellobiose + H2O <=> 2 D-Glucose (R00306, EC 3.2.1.21). Catalysed by beta-glucosidase: An03g03740, An11g06080; beta-glucosidase: An03g05330, An06g02040, An07g07630, An07g09760, An08g08240, An11g00200, An14g01770, An15g01890, An15g04800, An17g00300, An17g00520, bgl1 (An18g03570).
* Cellulose => Cellodextrin. Cellulose + H2O <=> Cellulose + Cellodextrin (R11307, EC 3.2.1.4). Catalysed by endoglucanase: An01g11670, eglB (An07g08950), An16g06800.
* Cellodextrin => Cellobiose + D-Glucose. Cellodextrin + (n-2) H2O <=> (n-2) D-Glucose + Cellobiose (R02887, EC 3.2.1.21). Catalysed by beta-glucosidase: An03g03740, An11g06080; beta-glucosidase: An03g05330, An06g02040, An07g07630, An07g09760, An08g08240, An11g00200, An14g01770, An15g01890, An15g04800, An17g00300, An17g00520, bgl1.
* Cellodextrin <=> Cellobiose (R11308, EC 3.2.1.4, 3.2.1.91). Catalysed by endoglucanase: An01g11670, eglB, An16g06800; cellulose 1,4-beta-cellobiosidase: cbhB, cbhA; cellulose 1,4-beta-cellobiosidase: An08g01760, An12g02220.
* ADP-glucose => D-Glucose 1-phosphate. ADP-glucose + H2O <=> AMP + D-Glucose 1-phosphate (R00951, EC 3.6.1.21). Catalysed by ADP-sugar diphosphatase: An03g04500.
* Starch => D-Glucose. Starch + H2O <=> D-Glucose + Starch (R01790, EC 3.2.1.3). Catalysed by glucoamylase: glaA (An03g06550).
* Starch <=> Dextrin + Maltose (R02112, EC 3.2.1.1). Catalysed by alpha-amylase: An01g13610, An04g06930, amyA (An05g02100), An09g03100, An09g03110, An11g03340, An12g02460, amyA (An12g06930), An15g07800.
* Maltose => D-Glucose. Maltose + H2O <=> 2 D-Glucose (R00028, EC 3.2.1.20). Catalysed by alpha-glucosidase: An01g10930, aglU (An04g06920).
* Dextrin => D-Glucose. Dextrin + H2O <=> D-Glucose + Dextrin (R01791, EC 3.2.1.10, 3.2.1.3). Catalysed by glucoamylase: glaA; oligo-1,6-glucosidase: An13g03710.
* Maltodextrin => Maltose. Maltodextrin + H2O <=> Maltose (R11262, EC 3.2.1.1). Catalysed by alpha-amylase: An01g13610, An04g06930, amyA, An09g03100, An09g03110, An11g03340, An12g02460, An15g07800.
* Sucrose => D-Glucose + D-Fructose. Sucrose + H2O <=> D-Fructose + D-Glucose (R00801, EC 3.2.1.10, 3.2.1.20, 3.2.1.26). Catalysed by oligo-1,6-glucosidase: An13g03710; alpha-glucosidase: An01g10930, aglU; beta-fructofuranosidase: suc1 (An08g11070), An15g00320.
* D-Fructose => D-Fructose 6-phosphate. ATP + D-Fructose <=> ADP + D-Fructose 6-phosphate (R00760, EC 2.7.1.1). Catalysed by hexokinase: hxk, An06g00380, GlkA, An13g00510.
* Sucrose 6-phosphate => D-Fructose + D-Glucose 6-phosphate. Sucrose 6-phosphate + H2O <=> D-Fructose + D-Glucose 6-phosphate (R03921, EC 3.2.1.26). Catalysed by beta-fructofuranosidase: suc1, An15g00320.
* Isomaltose => D-Glucose. Isomaltose + H2O <=> alpha-D-Glucose + D-Glucose (R01718, EC 3.2.1.10). Catalysed by oligo-1,6-glucosidase: An13g03710.
* UDP-glucose => 1,3-beta-D-Glucan. UDP-glucose + 1,3-beta-D-Glucan <=> UDP + 1,3-beta-D-Glucan (R03118, EC 2.4.1.34). Catalysed by 1,3-beta-glucan synthase: An06g01550.
* 1,3-beta-D-Glucan => D-Glucose. 1,3-beta-D-Glucan + H2O <=> D-Glucose + 1,3-beta-D-Glucan (R00308, EC 3.2.1.39, 3.2.1.58). Catalysed by glucan endo-1,3-beta-D-glucosidase: An03g05290; glucan 1,3-beta-glucosidase: An01g12450, An08g03580, An11g07660, An18g04100.
* beta-D-Glucoside => D-Glucose. beta-D-Glucoside + H2O <=> D-Glucose + ROH (R03527, EC 3.2.1.21). Catalysed by beta-glucosidase: An03g03740, An11g06080; beta-glucosidase: An03g05330, An06g02040, An07g07630, An07g09760, An08g08240, An11g00200, An14g01770, An15g01890, An15g04800, An17g00300, An17g00520, bgl1.

[Other genes on the map]
* An07g08720: trehalose 6-phosphate synthase complex regulatory subunit [K22337]
* An13g00400: trehalose 6-phosphate synthase complex regulatory subunit [K22337]

[Compounds on the reference map, across all species]
UDP-glucose; D-Glucose; D-Fructose 6-phosphate; Sucrose; D-Glucose 6-phosphate; D-Fructose; D-Glucose 1-phosphate; Cellobiose; Maltose; Isomaltose; Starch; Dextran; GDP-glucose; ADP-glucose; CDP-glucose; beta-D-Glucose 1-phosphate; alpha,alpha'-Trehalose 6-phosphate; Amylose; Dextrin; Cellulose; beta-D-Glucoside; 1,3-beta-D-Glucan; Cyclomaltodextrin; alpha,alpha-Trehalose; alpha-D-Glucose 1,6-bisphosphate; Levanbiose; Cellodextrin; Maltodextrin; Sucrose 6'-phosphate; Maltose 6'-phosphate; (2,1-beta-D-Fructosyl)n; 6-Phospho-beta-D-glucosyl-(1,4)-D-glucose; 3-Ketosucrose; Levan; 1-alpha-D-[(1->4)-alpha-D-Glucosyl](n-1)-alpha-D-glucopyranoside; Sucrose 6-phosphate; alpha-Maltose 1-phosphate

The pathway described above: Starch and sucrose metabolism - Aspergillus niger (black aspergilli)
KEGG pathway ang00500
Class: Metabolism > Carbohydrate metabolism

[Modules complete in this genome]
* Glycogen degradation, glycogen => glucose-6P (M00855)

[Related pathways]
* Glycolysis / Gluconeogenesis; Amino sugar and nucleotide sugar metabolism
